Organism: Zea mays
Source: MapMan bin assignment (MapMan store resource 537)

Genes assigned to this bin (1):
- LOC103632907 (uncharacterized LOC103632907)

MapMan bin: Cell division > cell cycle organisation > chromosome segregation > centromere assembly and maintenance > chromosome passenger complex (CPC) > component INCENP/WYRD
Identifier: 13.2.3.2.1.2
Parent bin: Cell division > cell cycle organisation > chromosome segregation > centromere assembly and maintenance > chromosome passenger complex (CPC)
